octanoyl-[acyl-carrier protein] biosynthesis (mitochondria, yeast)

Organism: Sphagnum fallax
Source: SfallaxCyc enzyme list, placed on PMN pathways by enzyme name (computationally predicted pathway/genome database)

Reactions in order:
1. ATP + acetyl-CoA + hydrogen carbonate => ADP + phosphate + malonyl-CoA + H+ (EC 6.4.1.2; ACETYL-COA-CARBOXYLTRANSFER-RXN)
   enzyme: acetyl-CoA carboxylase, encoded by Sphfalx01G038600, Sphfalx14G001300, Sphfalx01G095600, Sphfalx15G037300, Sphfalx15G090900, Sphfalx08G072100, Sphfalx10G088000, Sphfalx11G048900, Sphfalx12G067500
2. malonyl-CoA + a soluble [acyl-carrier protein] => coenzyme A + a malonyl-[acp] (EC 2.3.1.39; MALONYL-COA-ACP-TRANSACYL-RXN)
   enzyme: [acyl-carrier-protein] S-malonyltransferase, encoded by Sphfalx10G038500
   follows step 8, 7, 3
3. an acetyl-[acp] + a malonyl-[acp] + H+ => a soluble [acyl-carrier protein] + an acetoacetyl-[acp] + CO2 (EC 2.3.1.41, 2.3.1.179; 3-OXOACYL-ACP-SYNTH-BASE-RXN)
   no enzyme is linked to this step in the database
4. an acetoacetyl-[acp] + NADPH + H+ => a (3R)-3-hydroxybutanoyl-[acp] + NADP+ (EC 1.1.1.100; RXN-9514)
   no enzyme is linked to this step in the database
5. a (3R)-3-hydroxybutanoyl-[acp] => H2O + a (2E)-but-2-enoyl-[acp] (EC 4.2.1.59; 4.2.1.58-RXN)
   no enzyme is linked to this step in the database
6. a (2E)-but-2-enoyl-[acp] + NADPH + H+ => a butanoyl-[acp] + NADP+ (EC 1.3.1.39, 1.3.1.10; RXN-9515)
   no enzyme is linked to this step in the database
7. a butanoyl-[acp] + a malonyl-[acp] + H+ => a 3-oxohexanoyl-[acp] + CO2 + a soluble [acyl-carrier protein] (EC 2.3.1.179, 2.3.1.41; RXN-9516)
   no enzyme is linked to this step in the database
   follows step 2
8. a 3-oxohexanoyl-[acp] + 2 NADPH + 3 H+ + a malonyl-[acp] => a 3-oxooctanoyl-[acp] + 2 NADP+ + H2O + CO2 + a soluble [acyl-carrier protein] (RXN-14972)
   no enzyme is linked to this step in the database
   follows step 2
9. a 3-oxooctanoyl-[acp] + 2 NADPH + 2 H+ => an octanoyl-[acp] + 2 NADP+ + H2O (RXN-14973)
   no enzyme is linked to this step in the database

Genes (10): Sphfalx01G038600, Sphfalx14G001300, Sphfalx01G095600, Sphfalx15G037300, Sphfalx15G090900, Sphfalx08G072100, Sphfalx10G088000, Sphfalx11G048900, Sphfalx12G067500, Sphfalx10G038500

Identifier: PWY-7388
Synonyms: octanoyl-ACP biosynthesis (mitochondria, yeast)
Pathway class: Fatty Acid Biosynthesis
Evidence in the reference record: computational
